ADP-L-glycero-beta-D-manno-heptose biosynthesis in Schwartzia succinivorans DSM 10502

Class: Nucleotide-sugar biosynthesis. Proteins placed by automatic annotation (unreviewed entries).

Sub-pathway: ADP-L-glycero-beta-D-manno-heptose from D-glycero-beta-D-manno-heptose 7-phosphate
Step 4 of 4: ADP-glyceromanno-heptose 6-epimerase (EC 5.1.3.20). Genes: hldD (SAMN02745190_01519, A0A1M4XKE9)
  ADP-D-glycero-beta-D-manno-heptose = ADP-L-glycero-beta-D-manno-heptose [RHEA:17577]
